NAD(+) biosynthesis in Sphingobacterium phlebotomi

Class: Cofactor biosynthesis. Proteins placed by automatic annotation (unreviewed entries).

Sub-pathway: iminoaspartate from L-aspartate (dehydrogenase route)
Step 1 of 1: aspartate dehydrogenase (EC 1.4.1.21). Genes: nadX (FXV77_10180, A0A5D4H7K4)
  L-aspartate + NADP(+) + H2O = oxaloacetate + NH4(+) + NADPH + H(+) [RHEA:11784]
  L-aspartate + NAD(+) + H2O = oxaloacetate + NH4(+) + NADH + H(+) [RHEA:11788]

Sub-pathway: iminoaspartate from L-aspartate (oxidase route)
Step 1 of 1: L-aspartate oxidase (EC 1.4.3.16). Genes: nadB (FXV77_04615, A0A5D4H8W4)
  L-aspartate + O2 = iminosuccinate + H2O2 [RHEA:25876]

Sub-pathway: nicotinate D-ribonucleotide from nicotinate
Step 1 of 1: nicotinate phosphoribosyltransferase (EC 6.3.4.21). Genes: pncB (FXV77_12925, A0A5D4H5U2)
  5-phospho-alpha-D-ribose 1-diphosphate + nicotinate + ATP + H2O = nicotinate beta-D-ribonucleotide + ADP + phosphate + diphosphate [RHEA:36163]

Sub-pathway: quinolinate from iminoaspartate
Step 1 of 1: quinolinate synthase (EC 2.5.1.72). Genes: nadA (FXV77_04620, A0A5D4H9J9)
  iminosuccinate + dihydroxyacetone phosphate = quinolinate + phosphate + 2 H2O + H(+) [RHEA:25888]

Sub-pathway: nicotinate D-ribonucleotide from quinolinate
Step 1 of 1: nicotinate-nucleotide diphosphorylase (carboxylating) (EC 2.4.2.19). Genes: nadC (FXV77_14995, A0A5D4H2P7)
  nicotinate beta-D-ribonucleotide + CO2 + diphosphate = quinolinate + 5-phospho-alpha-D-ribose 1-diphosphate + 2 H(+) [RHEA:12733]

Sub-pathway: deamido-NAD(+) from nicotinate D-ribonucleotide
Step 1 of 1: nicotinate-nucleotide adenylyltransferase (EC 2.7.7.18). Genes: nadD (FXV77_04820, A0A5D4H9Q5)
  nicotinate beta-D-ribonucleotide + ATP + H(+) = deamido-NAD(+) + diphosphate [RHEA:22860]

Sub-pathway: NAD(+) from deamido-NAD(+) (L-Gln route)
Step 1 of 1: NAD(+) synthase (glutamine-hydrolyzing) (EC 6.3.5.1). Genes: nadE (FXV77_13680, A0A5D4H2W9)
  deamido-NAD(+) + L-glutamine + ATP + H2O = L-glutamate + AMP + diphosphate + NAD(+) + H(+) [RHEA:24384]
